EMBL GEMs Mycobacterium marinum E11: Lysine metabolism
Organism: Mycobacterium marinum E11
6 reactions and 4 genes.
The model file names no subsystems; reactions are grouped by the subsystem or pathway that their identifiers have in BiGG, VMH, KEGG or MetaCyc, so a group may be only a fragment of its pathway.

1. Lysine oxygenase (LYSMO), EC 1.13.12.2
   L-Lysine + O2 → CO2 + H+ + H2O + 5-Aminopentanamide  (cytosol)

2. APENTAMAH, EC 3.5.1.30
   H2O + 5-Aminopentanamide → 5-Aminopentanoate + Ammonia  (cytosol)
   Genes: MMARE11_RS21440 [WP_020729691_1]

3. 5-aminopentanoate:2-oxoglutarate aminotransferase (APTNAT), EC 2.6.1.48
   2-Oxoglutarate + 5-Aminopentanoate ⇌ L-Glutamate + 5-Oxopentanoate  (cytosol)

4. Glutarate-semialdehyde:NAD+ oxidoreductase (OXPTNDH), EC 1.2.1.20
   H2O + NAD+ + 5-Oxopentanoate → 2 H+ + NADH + Glutarate  (cytosol)
   Genes: cspA [WP_007166602_1]

5. Glutaryl-CoA synthetase (GLCOAS), EC 6.2.1.6
   ATP + CoA + Glutarate → ADP + Phosphate + Glutaryl-CoA  (cytosol)

6. Glutaryl-CoA dehydrogenase (citosol) (GLUTCOADHc), EC 1.3.99.7
   FAD + H+ + Glutaryl-CoA → Crotonoyl-CoA + CO2 + FADH2  (cytosol)
   Genes: MMARE11_RS03235 [WP_011740727_1] or MMARE11_RS12095 [WP_038579570_1]

Genes: MMARE11_RS21440, MMARE11_RS03235, MMARE11_RS12095, cspA